Organism: Daucus carota subsp. Sativus
Source: CarrotCyc enzyme list, placed on PMN pathways by enzyme name (computationally predicted pathway/genome database)

Reaction steps:
1. glyoxylate + L-alanine <=> glycine + pyruvate (EC 2.6.1.44)
   enzyme: serine--pyruvate aminotransferase, encoded by DCAR_026518, DCAR_007059, DCAR_002094, DCAR_014252, DCAR_029980, DCAR_023985, DCAR_010938, DCAR_024439, DCAR_029786, DCAR_031149

Genes (10): DCAR_026518, DCAR_007059, DCAR_002094, DCAR_014252, DCAR_029980, DCAR_023985, DCAR_010938, DCAR_024439, DCAR_029786, DCAR_031149

Pathway name: glycine biosynthesis III

Identifier: GLYSYN-ALA-PWY
Pathway class: Glycine Biosynthesis
Evidence in the reference record: computational

Summary (from the reference record of this pathway):
General Background

Saccharomyces cerevisiae can biosynthesize glycine via three different pathways.

When the cells are grown with glucose as the carbon source, two alternative pathways operate. In one pathway L-threonine aldolase, encoded by GLY1, produces glycine from L-threonine (which is produced from the glycolytic intermediate oxaloacetate) (see glycine biosynthesis IV). In the other pathway glycine is formed from L-serine (a product of 3-phospho-D-glycerate, another glycolytic intermediate) via two serine hydroxymethyltransferases - a cytosolic enzyme (SHMT2) and a mitochondrial enzyme (SHMT1) (see glycine biosynthesis I). The two isoforms are reported to work in opposite directions, depending on the culture conditions [PMID 9398220].

When the cells are grown with a non-fermentable carbon source, such as ethanol and acetate, glycine is produced from glyoxylate, a product of the glyoxylate cycle, by the enzyme alanine--glyoxylate aminotransferase 1 (see glycine biosynthesis III).

About This Pathway

alanine--glyoxylate aminotransferase 1 is one of three different enzymes used for glycine synthesis in Saccharomyces cerevisiae. This enzyme is active only during growth on non-fermentable carbon sources, and enables Saccharomyces cerevisiae to grow on ethanol as sole carbon source, by alleviating the need for glycolytic intermediates as the precursors for glycine [PMID 14745783].

Alanine--glyoxylate transaminase is widely distributed, and has been documented in archaea, bacteria and eukaryota.
